Purine nucleoside salvage in Ichthyenterobacterium magnum

Class: Purine metabolism. Proteins placed by automatic annotation (unreviewed entries).

Other members. Genes: BXY80_0492 (A0A420DW07)
